Protoporphyrin-IX biosynthesis in Nitrosococcus halophilus Nc 4

Class: Porphyrin-containing compound metabolism. Proteins placed by automatic annotation (unreviewed entries).

Sub-pathway: 5-aminolevulinate from L-glutamyl-tRNA(Glu)
Step 1 of 2: glutamyl-tRNA reductase (EC 1.2.1.70). Genes: hemA (Nhal_3927, D5C400)
  (S)-4-amino-5-oxopentanoate + tRNA(Glu) + NADP(+) = L-glutamyl-tRNA(Glu) + NADPH + H(+) [RHEA:12344]
Step 2 of 2: glutamate-1-semialdehyde 2,1-aminomutase (EC 5.4.3.8). Genes: hemL (Nhal_3767, D5C2V8)
  (S)-4-amino-5-oxopentanoate = 5-aminolevulinate [RHEA:14265]

Sub-pathway: coproporphyrinogen-III from 5-aminolevulinate
Step 1 of 4: porphobilinogen synthase (EC 4.2.1.24). Genes: Nhal_3711 (D5C2Q6)
  2 5-aminolevulinate = porphobilinogen + 2 H2O + H(+) [RHEA:24064]
Step 2 of 4: hydroxymethylbilane synthase (EC 2.5.1.61). Genes: hemC (Nhal_3936, D5C409)
  4 porphobilinogen + H2O = hydroxymethylbilane + 4 NH4(+) [RHEA:13185]
Step 3 of 4: uroporphyrinogen-III synthase (EC 4.2.1.75). Genes: Nhal_3935 (D5C408)
  hydroxymethylbilane = uroporphyrinogen III + H2O [RHEA:18965]
Step 4 of 4: uroporphyrinogen decarboxylase (EC 4.1.1.37). Genes: hemE (Nhal_3810, D5C3B8)
  uroporphyrinogen III + 4 H(+) = coproporphyrinogen III + 4 CO2 [RHEA:19865]

Sub-pathway: protoporphyrinogen-IX from coproporphyrinogen-III (O2 route)
Step 1 of 1: coproporphyrinogen oxidase (EC 1.3.3.3). Genes: hemF (Nhal_3463, D5C1D8)
  coproporphyrinogen III + O2 + 2 H(+) = protoporphyrinogen IX + 2 CO2 + 2 H2O [RHEA:18257]

Sub-pathway: protoporphyrin-IX from protoporphyrinogen-IX
Step 1 of 1. Genes: Nhal_3520 (D5C1J2)
  protoporphyrinogen IX + 3 A = protoporphyrin IX + 3 AH2 [RHEA:62000]
